Metabolic network rhea_BIFLO of Bifidobacterium longum (strain NCC 2705): one group of reactions.

- 2-C-methyl-D-erythritol 2,4-cyclodiphosphate synthase: CMP + 2-C-methyl-D-erythritol 2,4-cyclic diphosphate <=> 4-CDP-2-C-methyl-D-erythritol 2-phosphate [generic compartment 1]. Genes: BL0997

Group: Lyases: phosphorus-oxygen lyases (EC 4.6)
